Pyruvate metabolism - Myotis lucifugus (little brown bat)
KEGG pathway mlf00620
Organism: Myotis lucifugus (little brown bat) (Eukaryotes > Animals > Mammals > Chiroptera)
Derived from the reference map by orthology, which does not show that the pathway is active here.
Class: Metabolism > Carbohydrate metabolism

Pyruvate oxidation, pyruvate => acetyl-CoA (module M00307, complete in this genome):
(1) Pyruvate + Thiamin diphosphate => 2-(alpha-Hydroxyethyl)thiamine diphosphate. Pyruvate + Thiamin diphosphate <=> 2-(alpha-Hydroxyethyl)thiamine diphosphate + CO2 (R00014, EC 1.2.4.1). Catalysed by pyruvate dehydrogenase E1 component subunit alpha: PDHA2 (102428851), PDHA1 (102436339); pyruvate dehydrogenase E1 component subunit beta: PDHB (102429536).
(2) 2-(alpha-Hydroxyethyl)thiamine diphosphate + Enzyme N6-(lipoyl)lysine <=> [Dihydrolipoyllysine-residue acetyltransferase] S-acetyldihydrolipoyllysine + Thiamin diphosphate (R03270, EC 1.2.4.1). Catalysed by pyruvate dehydrogenase E1 component subunit alpha: PDHA2, PDHA1; pyruvate dehydrogenase E1 component subunit beta: PDHB.
(3) [Dihydrolipoyllysine-residue acetyltransferase] S-acetyldihydrolipoyllysine <=> Acetyl-CoA + Enzyme N6-(dihydrolipoyl)lysine. Acetyl-CoA + Enzyme N6-(dihydrolipoyl)lysine <=> CoA + [Dihydrolipoyllysine-residue acetyltransferase] S-acetyldihydrolipoyllysine (R02569, EC 2.3.1.12). Catalysed by pyruvate dehydrogenase E2 component (dihydrolipoyllysine-residue acetyltransferase): DLAT (102438729).
* Alternative to steps 1-3: Pyruvate => Acetyl-CoA. Pyruvate + CoA + NAD+ <=> Acetyl-CoA + CO2 + NADH + H+ (R00209, EC 1.2.1.104). Catalysed by pyruvate dehydrogenase E1 component subunit alpha: PDHA2, PDHA1; pyruvate dehydrogenase E1 component subunit beta: PDHB; dihydrolipoyl dehydrogenase: DLD (102438609); pyruvate dehydrogenase E2 component (dihydrolipoyllysine-residue acetyltransferase): DLAT.
(4) Enzyme N6-(dihydrolipoyl)lysine <=> Enzyme N6-(lipoyl)lysine. Enzyme N6-(dihydrolipoyl)lysine + NAD+ <=> Enzyme N6-(lipoyl)lysine + NADH + H+ (R07618, EC 1.8.1.4). Catalysed by dihydrolipoyl dehydrogenase: DLD.

Further reactions:
* (S)-Malate <=> Pyruvate + CO2. (S)-Malate + NADP+ <=> Pyruvate + CO2 + NADPH + H+ (R00216, EC 1.1.1.40). Catalysed by malate dehydrogenase (oxaloacetate-decarboxylating)(NADP+): ME3 (102433778), ME1 (102420976).
* Oxaloacetate <=> (S)-Malate. (S)-Malate + NAD+ <=> Oxaloacetate + NADH + H+ (R00342, EC 1.1.1.37). Catalysed by malate dehydrogenase: MDH1 (102430371); malate dehydrogenase: MDH2 (102438191).
* Phosphoenolpyruvate => Pyruvate. ATP + Pyruvate <=> ADP + Phosphoenolpyruvate (R00200, EC 2.7.1.40). Catalysed by pyruvate kinase: PKM (102423265); pyruvate kinase isozymes R/L: PKLR (102422910).
* Acetyl phosphate => Acetate. Acetyl phosphate + H2O <=> Acetate + Orthophosphate (R00317, EC 3.6.1.7). Catalysed by acylphosphatase: ACYP2 (102421820), ACYP1 (102419535).
* Acetyl-CoA => Acetate. Acetyl-CoA + H2O <=> CoA + Acetate (R00227, EC 3.1.2.1). Catalysed by acetyl-CoA hydrolase: ACOT12 (102419129).
* Acetate <=> Acetyl adenylate. ATP + Acetate <=> Diphosphate + Acetyl adenylate (R00316, EC 6.2.1.1). Catalysed by acetyl-CoA synthetase: ACSS2 (102432211), ACSS1 (102440624).
* Acetyl adenylate <=> Acetyl-CoA. Acetyl adenylate + CoA <=> AMP + Acetyl-CoA (R00236, EC 6.2.1.1). Catalysed by acetyl-CoA synthetase: ACSS2, ACSS1.
* Acetyl-CoA => Acetoacetyl-CoA. 2 Acetyl-CoA <=> CoA + Acetoacetyl-CoA (R00238, EC 2.3.1.9). Catalysed by acetyl-CoA C-acetyltransferase: ACAT2 (102422045), ACAT1 (102439816).
* (S)-Malate <=> Pyruvate. (S)-Malate + NAD+ <=> Pyruvate + CO2 + NADH + H+ (R00214, EC 1.1.1.38). Catalysed by malate dehydrogenase (oxaloacetate-decarboxylating): ME2 (102420835).
* Pyruvate => Oxaloacetate. ATP + Pyruvate + HCO3- <=> ADP + Orthophosphate + Oxaloacetate (R00344, EC 6.4.1.1). Catalysed by pyruvate carboxylase: PC (102418605).
* Acetyl-CoA => Malonyl-CoA. ATP + Acetyl-CoA + HCO3- <=> ADP + Orthophosphate + Malonyl-CoA (R00742, EC 6.4.1.2). Catalysed by acetyl-CoA carboxylase / biotin carboxylase 2: ACACB (102439451); acetyl-CoA carboxylase / biotin carboxylase 1: ACACA (102441432).
* (R)-Lactate => Pyruvate. (R)-Lactate + 2 Ferricytochrome c <=> Pyruvate + 2 Ferrocytochrome c + 2 H+ (R00197, EC 1.1.2.4). Catalysed by D-lactate dehydrogenase (cytochrome): LDHD (102428282).
* Phosphoenolpyruvate => Pyruvate. Nucleoside triphosphate + Pyruvate <=> NDP + Phosphoenolpyruvate (R02320, EC 2.7.1.40). Catalysed by pyruvate kinase: PKM; pyruvate kinase isozymes R/L: PKLR.
* Oxaloacetate <=> Phosphoenolpyruvate. GTP + Oxaloacetate <=> GDP + Phosphoenolpyruvate + CO2 (R00431, EC 4.1.1.32). Catalysed by phosphoenolpyruvate carboxykinase (GTP): PCK1 (102423798), PCK2 (102430158).
* Oxaloacetate <=> Phosphoenolpyruvate. ITP + Oxaloacetate <=> IDP + Phosphoenolpyruvate + CO2 (R00726, EC 4.1.1.32). Catalysed by phosphoenolpyruvate carboxykinase (GTP): PCK1, PCK2.
* (S)-Malate <=> Fumarate. (S)-Malate <=> Fumarate + H2O (R01082, EC 4.2.1.2). Catalysed by fumarate hydratase, class II: 102425029, FH (102425195).
* (S)-Lactate <=> Pyruvate. (S)-Lactate + NAD+ <=> Pyruvate + NADH + H+ (R00703, EC 1.1.1.27). Catalysed by L-lactate dehydrogenase: 102440915, 102441847, 102428857, 102436121, 102432790, LDHB (102439016).
* Ethanol <=> Acetaldehyde. Ethanol + NADP+ <=> Acetaldehyde + NADPH + H+ (R00746, EC 1.1.1.2). Catalysed by alcohol dehydrogenase (NADP+): AKR1A1 (102429934).
* Acetaldehyde <=> Acetate. Acetaldehyde + NAD+ + H2O <=> Acetate + NADH + H+ (R00710, EC 1.2.1.3). Catalysed by aldehyde dehydrogenase (NAD+): ALDH3A2 (102436610), ALDH1B1 (102440206), ALDH2 (102440934), ALDH16A1 (102437489); aldehyde dehydrogenase family 9 member A1: ALDH9A1 (102428549); aldehyde dehydrogenase family 7 member A1: ALDH7A1 (102441975).
* Ethanol <=> Acetaldehyde. Ethanol + NAD+ <=> Acetaldehyde + NADH + H+ (R00754, EC 1.1.1.1). Catalysed by S-(hydroxymethyl)glutathione dehydrogenase / alcohol dehydrogenase: 102430550; alcohol dehydrogenase 1/7: 102439638, 102429328, 102434954, ADH7 (102428732); alcohol dehydrogenase 6: 102429627; alcohol dehydrogenase 4: 102430244, 102429939.
* (R)-S-Lactoylglutathione => (R)-Lactate. (R)-S-Lactoylglutathione + H2O <=> Glutathione + (R)-Lactate (R01736, EC 3.1.2.6). Catalysed by hydroxyacylglutathione hydrolase: HAGH (102419338).
* (R)-Lactaldehyde <=> Methylglyoxal. (R)-Lactaldehyde + NAD+ <=> Methylglyoxal + NADH + H+ (R02527, EC 1.1.1.79). Catalysed by glyoxylate/hydroxypyruvate reductase: GRHPR (102427587).
* (R)-S-Lactoylglutathione <=> Methylglyoxal. (R)-S-Lactoylglutathione <=> Glutathione + Methylglyoxal (R02530, EC 4.4.1.5). Catalysed by lactoylglutathione lyase: 102436977, GLO1 (102439376).

Compounds on the reference map, across all species:
Pyruvate; Acetyl-CoA; Acetate; Oxaloacetate; Succinate; Formate; Thiamin diphosphate; Phosphoenolpyruvate; Malonyl-CoA; Acetaldehyde; Fumarate; (S)-Malate; (S)-Lactate; Acetyl phosphate; (R)-Lactate; Acetoacetyl-CoA; (S)-Lactaldehyde; Ethanol; Methylglyoxal; (R)-Lactaldehyde; (R)-2-Hydroxybutane-1,2,4-tricarboxylate; (R)-2-Ethylmalate; alpha-Isopropylmalate; Acetylenedicarboxylate; (R)-S-Lactoylglutathione; 2-Hydroxyethylenedicarboxylate; 2-(alpha-Hydroxyethyl)thiamine diphosphate; Acetyl adenylate; 2-Propylmalate; Enzyme N6-(lipoyl)lysine; Enzyme N6-(dihydrolipoyl)lysine; [Dihydrolipoyllysine-residue acetyltransferase] S-acetyldihydrolipoyllysine

Modules complete in this genome:
* Pyruvate oxidation, pyruvate => acetyl-CoA (M00307)

Related pathways:
* Glycolysis / Gluconeogenesis; Citrate cycle (TCA cycle); Fatty acid biosynthesis; Alanine, aspartate and glutamate metabolism; Glycine, serine and threonine metabolism; Valine, leucine and isoleucine biosynthesis; Glyoxylate and dicarboxylate metabolism; Propanoate metabolism; Butanoate metabolism; Nicotinate and nicotinamide metabolism
